Organism: Marinobacter psychrophilus. Proteins placed by automatic annotation (unreviewed entries).

Sub-pathway: dimethylallyl diphosphate from (2E)-4-hydroxy-3-methylbutenyl diphosphate
Step 1 of 1: 4-hydroxy-3-methylbut-2-enyl diphosphate reductase (EC 1.17.7.4). Genes: ispH (ABA45_03800, A0A0H4HY96)
  dimethylallyl diphosphate + 2 oxidized [2Fe-2S]-[ferredoxin] + H2O = (2E)-4-hydroxy-3-methylbut-2-enyl diphosphate + 2 reduced [2Fe-2S]-[ferredoxin] + 2 H(+) [RHEA:24825]
  isopentenyl diphosphate + 2 oxidized [2Fe-2S]-[ferredoxin] + H2O = (2E)-4-hydroxy-3-methylbut-2-enyl diphosphate + 2 reduced [2Fe-2S]-[ferredoxin] + 2 H(+) [RHEA:24488]

Sub-pathway: dimethylallyl diphosphate from isopentenyl diphosphate
Step 1 of 1: isopentenyl-diphosphate Delta-isomerase (EC 5.3.3.2). Genes: idi (ABA45_09105, A0A0H4I0T5)
  isopentenyl diphosphate = dimethylallyl diphosphate [RHEA:23284]

Pathway: dimethylallyl diphosphate biosynthesis (isoprenoid biosynthesis) in Marinobacter psychrophilus.
